Ligand: WFIKKN2
Organism: Gallus gallus

Receptors in cell-cell communication lists:
IGDCC3: listed by ConnectomeDB2025; inferred from the human pair; PMID 32822567, 37398498
IGDCC4: listed by ConnectomeDB2025; inferred from the human pair; PMID 32822567, 37398498
PRTG (Protogenin): listed by ConnectomeDB2025; inferred from the human pair; PMID 32822567, 37398498